Organism: Lonicera japonica
Source: MapMan bin assignment (PLAZA 5.0)

Biosynthesis (6):
Lj7A725G49 Lj1C801T3 Lj1A801T72 Lj3C946G4 Lj7C725T12 Lj2A125T57

MapMan bin: Cell wall organisation > pectin > xylogalacturonan
Identifier: 21.3.4
Parent bin: Cell wall organisation > pectin
Child terms with annotated genes: Cell wall organisation > pectin > xylogalacturonan > biosynthesis (6)
